L-aspartate degradation II

Organism: Malus domestica
Source: MdomesticaCyc enzyme list, placed on PMN pathways by enzyme name (computationally predicted pathway/genome database)

Identifier: MALATE-ASPARTATE-SHUTTLE-PWY
Pathway class: Generation of Precursor Metabolites and Energy
Evidence in the reference record: computational

Summary (from the reference record of this pathway):
In this eukaryotic route of aspartate degradation, aspartate is converted to malate as part of the reversible malate-aspartate shuttle. This pathway spans the mitochondrial and cytoplasmic spaces, transferring reducing equivalents across the mitochondrial membrane. It is one of several shuttle mechanisms used to transfer electrons from cytosolic NADH produced by glycolysis into the mitochondrion, because NADH itself cannot cross the inner mitochondrial membrane. Inside the mitochondrion, NADH can be oxidized by the electron transport chain to produce ATP.

In the cytosolic reactions of this shuttle shown here, oxaloacetate produced by transamination of aspartate is reduced to malate by electrons from NADH. Malate is transported into the mitochondrial matrix via the malate-α-ketoglutarate carrier. There, malate is oxidized by NAD+ back to oxaloacetate, forming NADH. Mitochondrial oxaloacetate (which also does not readily cross the inner mitochondrial membrane) is transaminated to aspartate, which can be transported back to the cytosol via the glutamate-aspartate carrier. In the cytosol, oxaloacetate is regenerated by transamination of aspartate. Because this shuttle is reversible, electrons from NADH are brought into the mitochondrion when the NADH/NAD+ ratio is higher in the cytosol than in the mitochondrial matrix. The malate-aspartate shuttle yields approximately 3 molecules of ATP per molecule of cytosolic NADH [Voet04].

In mammals, this shuttle is found in liver, heart and kidney. The malate-aspartate shuttle may be present in fungi [PMID 14622413]. In plants, however, a malate/oxaloacetate shuttle has been described [PMID 14671011].

In another route of aspartate degradation in eukaryotes and prokaryotes, aspartate is converted to the corresponding keto acid, oxaloacetate (a TCA cycle I (prokaryotic) intermediate), by the transamination reaction shown here (see pathway L-aspartate degradation I). This reversible reaction also biosynthesizes aspartate (see pathway L-aspartate biosynthesis). In addition, aspartate is a precursor for many other compounds including lysine, threonine, methionine and NAD+ (see aspartate superpathway and pathway L-aspartate biosynthesis). In mammals and most land vertebrates, aspartate can also be degraded by entering the urea cycle at the point of citrulline, and is ultimately converted to fumarate (see pathway urea cycle). In prokaryotes, aspartate can be degraded to fumarate by aspartate ammonia-lyase (see pathway L-glutamate degradation II).

Reaction steps:
1. L-aspartate + 2-oxoglutarate <=> oxaloacetate + L-glutamate (EC 2.6.1.1; ASPAMINOTRANS-RXN)
   enzyme: aspartate transaminase, encoded by MD01G1186400, MD01G1186700, MD01G1186900, MD02G1161500, MD04G1076200, MD08G1060300, MD08G1117300, MD08G1117400, MD08G1117500, MD10G1091500, MD15G1036300, MD15G1096900, MD15G1329000, MD17G1264900, MD00G1072200, MD01G1024400
2. oxaloacetate + NADH + H+ <=> (S)-malate + NAD+ (EC 1.1.1.37; MALATE-DEH-RXN)
   enzyme: malate dehydrogenase, encoded by MD02G1064800, MD02G1194500, MD02G1243100, MD03G1240100, MD04G1101300, MD05G1112700, MD05G1238800, MD06G1026000, MD06G1193800, MD07G1073300, MD07G1263100, MD08G1111500, MD08G1194900, MD09G1203300, MD09G1256600, MD10G1115300, MD10G1216900, MD11G1259400, MD13G1214000, MD13G1268800, MD15G1091000, MD15G1190900, MD15G1195500, MD15G1304800, MD16G1219000, MD17G1077700, MD17G1097700, MD17G1184200, MD01G1052400, MD01G1083300

Genes (46): MD01G1186400, MD01G1186700, MD01G1186900, MD02G1161500, MD04G1076200, MD08G1060300, MD08G1117300, MD08G1117400, MD08G1117500, MD10G1091500, MD15G1036300, MD15G1096900, MD15G1329000, MD17G1264900, MD00G1072200, MD01G1024400, MD02G1064800, MD02G1194500, MD02G1243100, MD03G1240100, MD04G1101300, MD05G1112700, MD05G1238800, MD06G1026000, MD06G1193800, MD07G1073300, MD07G1263100, MD08G1111500, MD08G1194900, MD09G1203300, MD09G1256600, MD10G1115300, MD10G1216900, MD11G1259400, MD13G1214000, MD13G1268800, MD15G1091000, MD15G1190900, MD15G1195500, MD15G1304800, MD16G1219000, MD17G1077700, MD17G1097700, MD17G1184200, MD01G1052400, MD01G1083300
